Lipoprotein biosynthesis (diacylglyceryl transfer) in Nocardioides anomalus

Class: Protein modification. Proteins placed by automatic annotation (unreviewed entries).

Member: phosphatidylglycerol--prolipoprotein diacylglyceryl transferase (EC 2.5.1.145). Genes: lgt (G5V58_07390, A0A6G6WBP1)
  L-cysteinyl-[prolipoprotein] + a 1,2-diacyl-sn-glycero-3-phospho-(1'-sn-glycerol) = an S-1,2-diacyl-sn-glyceryl-L-cysteinyl-[prolipoprotein] + sn-glycerol 1-phosphate + H(+) [RHEA:56712]
